Adenosylcobalamin biosynthesis in Falsigemmobacter intermedius

Class: Cofactor biosynthesis. Proteins placed by automatic annotation (unreviewed entries).

Sub-pathway: cob(II)yrinate a,c-diamide from precorrin-2 (aerobic route)
Step 9 of 10: hydrogenobyrinic acid a,c-diamide synthase (glutamine-hydrolyzing) (EC 6.3.5.9). Genes: cobB (EP867_15255, A0A444M8P0)
  hydrogenobyrinate + 2 L-glutamine + 2 ATP + 2 H2O = hydrogenobyrinate a,c-diamide + 2 L-glutamate + 2 ADP + 2 phosphate + 2 H(+) [RHEA:12544]

Sub-pathway: adenosylcobalamin from cob(II)yrinate a,c-diamide
Step 2 of 7: corrinoid adenosyltransferase (EC 2.5.1.17). Genes: cobO (EP867_15195, A0A3S3WHX3), EP867_11085 (A0A444MAS3)
  2 cob(II)yrinate a,c diamide + reduced [electron-transfer flavoprotein] + 2 ATP = 2 adenosylcob(III)yrinate a,c-diamide + 2 triphosphate + oxidized [electron-transfer flavoprotein] + 3 H(+) [RHEA:11528]
  2 cob(II)alamin + reduced [electron-transfer flavoprotein] + 2 ATP = 2 adenosylcob(III)alamin + 2 triphosphate + oxidized [electron-transfer flavoprotein] + 3 H(+) [RHEA:28671]
Step 5 of 7: adenosylcobinamide-phosphate guanylyltransferase (EC 2.7.7.62); adenosylcobinamide kinase (EC 2.7.1.156). Genes: EP867_04600 (A0A444ME60)
  adenosylcob(III)inamide phosphate + GTP + H(+) = adenosylcob(III)inamide-GDP + diphosphate [RHEA:22712]
  adenosylcob(III)inamide + ATP = adenosylcob(III)inamide phosphate + ADP + H(+) [RHEA:15769]
  adenosylcob(III)inamide + GTP = adenosylcob(III)inamide phosphate + GDP + H(+) [RHEA:15765]
Step 7 of 7: adenosylcobinamide-GDP ribazoletransferase (EC 2.7.8.26). Genes: cobS (EP867_10095, A0A3S4XRR1)
  alpha-ribazole 5'-phosphate + adenosylcob(III)inamide-GDP = adenosylcob(III)alamin 5'-phosphate + GMP + H(+) [RHEA:23560]
  alpha-ribazole + adenosylcob(III)inamide-GDP = adenosylcob(III)alamin + GMP + H(+) [RHEA:16049]

Not placed at a step:
Member: threonine-phosphate decarboxylase (EC 4.1.1.81). Genes: EP867_15295 (A0A444M8N4)
  O-phospho-L-threonine + H(+) = (R)-1-aminopropan-2-yl phosphate + CO2 [RHEA:11492]
Other members. Genes: cobJ (EP867_15230, A0A3S3U3D3), cobM (EP867_15250, A0A3S3UC17), cobQ (EP867_15190, A0A3S3UQP6), EP867_15235 (A0A3S3UYT7), cobD (EP867_15305, A0A3S3WHZ2), cbiE (EP867_15240, A0A3S3YE24), cobI (EP867_15225, A0A444M8M6), EP867_15220 (A0A444M8M7)
